Protein modification > glycosylation > N-linked glycosylation > complex N-glycan maturation > alpha-1,4-fucosyltransferase
Brassica napus, MapMan bin assignment (PLAZA 5.0)

Identifier: 18.1.1.6.10
Parent bin: Protein modification > glycosylation > N-linked glycosylation > complex N-glycan maturation

Genes assigned to this bin (2):
- A07p38160
- C06p46090
